(R)-pantothenate biosynthesis in Leptospira congkakensis

Class: Cofactor biosynthesis. Proteins placed by automatic annotation (unreviewed entries).

Sub-pathway: (R)-pantoate from 3-methyl-2-oxobutanoate
Step 1 of 2: 3-methyl-2-oxobutanoate hydroxymethyltransferase (EC 2.1.2.11). Genes: panB (EHQ69_06470, A0A4Z0ZZ92)
  (6R)-5,10-methylene-5,6,7,8-tetrahydrofolate + 3-methyl-2-oxobutanoate + H2O = 2-dehydropantoate + (6S)-5,6,7,8-tetrahydrofolate [RHEA:11824]

Sub-pathway: beta-alanine from L-aspartate
Step 1 of 1: aspartate 1-decarboxylase (EC 4.1.1.11). Genes: panD (EHQ69_01400, A0A4Z1ABT5)
  L-aspartate + H(+) = beta-alanine + CO2 [RHEA:19497]

Sub-pathway: (R)-pantothenate from (R)-pantoate and beta-alanine
Step 1 of 1: pantoate--beta-alanine ligase (AMP-forming) (EC 6.3.2.1). Genes: panC (EHQ69_10725, A0A4Z1AH55)
  (R)-pantoate + beta-alanine + ATP = (R)-pantothenate + AMP + diphosphate + H(+) [RHEA:10912]
